ACE
Organism: Pan troglodytes
Protein name: Angiotensin-converting enzyme

Receptors in cell-cell communication lists:
BDKRB2: listed by ConnectomeDB2025; inferred from the human pair; PMID 10748135